Agreia_sp__Leaf335_SEED_model (roschlec/phdproject): Drug metabolism - cytochrome P450
Organism: Agreia sp. Leaf335
3 reactions and 3 genes.
The model file names no subsystems; reactions are grouped by the subsystem or pathway that their identifiers have in BiGG, VMH, KEGG or MetaCyc, so a group may be only a fragment of its pathway.

1. 4-hydroxy-5-phenyltetrahydro-1,3-oxazin-2-one:NAD+ oxidoreductase (rxn11838_c0), EC 1.1.1.1
   NAD + 4-Hydroxy-5-phenyltetrahydro-1,3-oxazin-2-one <-> NADH + H+ + 5-Phenyl-1,3-oxazinane-2,4-dione  (cytosol_0)
   Genes: fig|1736340.4.peg.3279 or fig|1736340.4.peg.3357 or fig|1736340.4.peg.918

2. alcophosphamide:NAD+ oxidoreductase (rxn11809_c0), EC 1.1.1.1
   NADH + H+ + Aldophosphamide <-> NAD + Alcophosphamide  (cytosol_0)
   Genes: fig|1736340.4.peg.3357 or fig|1736340.4.peg.3279 or fig|1736340.4.peg.918

3. 2-phenyl-1,3-propanediol monocarbamate:NAD+ oxidoreductase (rxn11834_c0), EC 1.1.1.1
   NAD + 2-Phenyl-1,3-propanediol monocarbamate <-> NADH + H+ + 3-Carbamoyl-2-phenylpropionaldehyde  (cytosol_0)
   Genes: fig|1736340.4.peg.918 or fig|1736340.4.peg.3279 or fig|1736340.4.peg.3357

Genes: fig|1736340.4.peg.3279, fig|1736340.4.peg.3357, fig|1736340.4.peg.918